Ascorbate and aldarate metabolism - Ruficoccus sp. ZRK36
KEGG pathway rufi00053
Organism: Ruficoccus sp. ZRK36 (Prokaryotes > Bacteria > Verrucomicrobiota > Ruficoccus)
The steps and any description are KEGG's general ones. This genome's genes are matched to them by orthology.
Only part of this genome's gene assignments is listed here.
Class: Metabolism > Carbohydrate metabolism

## Reactions
* L-Ribulose 5-phosphate <=> D-Xylulose 5-phosphate (R05850, EC 5.1.3.4). Catalysed by L-ribulose-5-phosphate 4-epimerase: araD (K0V07_09250).
